# LOC106341974 targets

Organism: Brassica oleracea
Source: PlantRegMap
Method: promoter motif matches that lie in conserved elements or pass the FunTFBS conservation filter

Targets with a functional binding site (FunTFBS) (32):
LOC106294150, LOC106299243, LOC106305075, LOC106306105, LOC106306582, LOC106306634, LOC106307374, LOC106307375, LOC106308105, LOC106308497, LOC106312280, LOC106312876, LOC106317139, LOC106320034, LOC106320243, LOC106322623, LOC106326919, LOC106327788, LOC106327893, LOC106328241, LOC106329456, LOC106334526, LOC106335688, LOC106335816, LOC106335999,
LOC106336757, LOC106336759, LOC106338576, LOC106340939, LOC106341021, LOC106342357, LOC106343680

Targets with a motif in a conserved element (318):
LOC106292286 LOC106292499 LOC106292526 LOC106292534 LOC106292819 LOC106292822 LOC106292926 LOC106293011 LOC106293020 LOC106293072 LOC106293581 LOC106293822 LOC106294048 LOC106294428 LOC106294439 LOC106294536 LOC106294571 LOC106294618 LOC106294657 LOC106294834 LOC106294850 LOC106294957 LOC106294966 LOC106295120 LOC106295142
LOC106295159 LOC106295257 LOC106295286 LOC106295409 LOC106295441 LOC106295470 LOC106295471 LOC106295732 LOC106295802 LOC106296060 LOC106296248 LOC106296268 LOC106296299 LOC106296663 LOC106296697 LOC106296759 LOC106297014 LOC106297565 LOC106297717 LOC106297867 LOC106297947 LOC106298218 LOC106298271 LOC106298469 LOC106298533
LOC106298537 LOC106298644 LOC106298681 LOC106299035 LOC106299544 LOC106299576 LOC106299699 LOC106299853 LOC106299887 LOC106299906 LOC106300158 LOC106300170 LOC106300373 LOC106300795 LOC106300848 LOC106300871 LOC106301100 LOC106301342 LOC106301388 LOC106301458 LOC106301464 LOC106301478 LOC106301909 LOC106302103 LOC106302219
LOC106302392 LOC106302598 LOC106302644 LOC106303304 LOC106303595 LOC106303597 LOC106303756 LOC106304022 LOC106304079 LOC106304215 LOC106304325 LOC106304445 LOC106304462 LOC106304611 LOC106304960 LOC106305851 LOC106305908 LOC106305958 LOC106306044 LOC106306339 LOC106306346 LOC106306440 LOC106306596 LOC106306646 LOC106306677
LOC106306820 LOC106306856 LOC106307173 LOC106307186 LOC106307391 LOC106307437 LOC106307545 LOC106307610 LOC106307695 LOC106307696 LOC106307816 LOC106307936 LOC106307948 LOC106308114 LOC106308266 LOC106308505 LOC106309331 LOC106309377 LOC106309925 LOC106309930 LOC106310126 LOC106310191 LOC106310287 LOC106310531 LOC106310604
LOC106310840 LOC106310904 LOC106311074 LOC106311481 LOC106311577 LOC106311809 LOC106311901 LOC106311937 LOC106312096 LOC106312205 LOC106312511 LOC106312638 LOC106312693 LOC106312773 LOC106312829 LOC106312854 LOC106313039 LOC106313083 LOC106313164 LOC106313237 LOC106313324 LOC106313344 LOC106313462 LOC106313521 LOC106313686
LOC106313687 LOC106313697 LOC106313836 LOC106313901 LOC106314082 LOC106314441 LOC106315196 LOC106315625 LOC106315633 LOC106315807 LOC106315830 LOC106315978 LOC106316029 LOC106316398 LOC106316536 LOC106316559 LOC106316674 LOC106316810 LOC106317116 LOC106317761 LOC106318006 LOC106318268 LOC106318375 LOC106318387 LOC106318388
LOC106318537 LOC106318542 LOC106318592 LOC106318904 LOC106318952 LOC106319201 LOC106319338 LOC106319448 LOC106319754 LOC106320024 LOC106320170 LOC106320704 LOC106321083 LOC106321350 LOC106321351 LOC106322447 LOC106322475 LOC106322641 LOC106322685 LOC106322712 LOC106322725 LOC106322776 LOC106322982 LOC106323235 LOC106323475
LOC106323631 LOC106323792 LOC106324471 LOC106324616 LOC106324929 LOC106324975 LOC106325188 LOC106325253 LOC106325294 LOC106325367 LOC106325927 LOC106326003 LOC106326218 LOC106326329 LOC106326402 LOC106326862 LOC106326895 LOC106326955 LOC106327035 LOC106327144 LOC106327147 LOC106327296 LOC106327300 LOC106327324 LOC106327456
LOC106327667 LOC106328320 LOC106328523 LOC106328966 LOC106329334 LOC106329464 LOC106329963 LOC106330191 LOC106330795 LOC106331556 LOC106331604 LOC106331653 LOC106331728 LOC106331812 LOC106332776 LOC106333533 LOC106333696 LOC106333835 LOC106333944 LOC106334374 LOC106334400 LOC106334446 LOC106334471 LOC106334524 LOC106334817
LOC106335007 LOC106335037 LOC106335039 LOC106335383 LOC106335388 LOC106335643 LOC106335859 LOC106336024 LOC106336048 LOC106336359 LOC106336403 LOC106336481 LOC106336659 LOC106336694 LOC106336821 LOC106336841 LOC106336856 LOC106336882 LOC106336898 LOC106337328 LOC106337543 LOC106339496 LOC106339728 LOC106339970 LOC106339979
LOC106339996 LOC106340273 LOC106340814 LOC106340888 LOC106341184 LOC106341228 LOC106341491 LOC106341690 LOC106341927 LOC106342172 LOC106342184 LOC106342376 LOC106342516 LOC106342655 LOC106342732 LOC106342811 LOC106342847 LOC106342986 LOC106342997 LOC106343213 LOC106343234 LOC106343261 LOC106343484 LOC106343583 LOC106343624
LOC106343786 LOC106343837 LOC106344026 LOC106344109 LOC106344133 LOC106344812 orf106b orf120 TRNAD-GUC TRNAK-UUU TRNAP-UGG TRNAR-CCG TRNAS-CGA TRNAT-UGU TRNAV-AAC TRNAV-CAC TRNAY-GUA trnQ

Product: calmodulin-binding transcription activator 3
